ABC transporters - Phytohabitans suffuscus
KEGG pathway psuu02010
Organism: Phytohabitans suffuscus (Prokaryotes > Bacteria > Actinomycetota > Phytohabitans)
Projected from a reference pathway through KEGG orthologs, so not all of it need apply to this organism.
Class: Environmental Information Processing > Membrane transport

## Interactions and regulation (reference wiring, genes placed by orthology)
  Key: -> activation, -| inhibition, => induced expression, =| repressed expression, --- binding, -+- dissociation, ..> indirect effect, -/- lost interaction, ... state change.
  Sulfate/Thiosulfate is linked to the complex of cysA_2 + cysW + cysT (relation type not given)
  Orthophosphate is linked to the complex of pstB_1/pstB_2/pstB_3 + pstA_1/pstA_2/Psuf_028170 [pstA] + pstC_1 group (pstC_1, pstC_2, Psuf_016020 [pstC], Psuf_016030 [pstC]) + pstS_2/pstS_1/Psuf_028150 [pstS] (relation type not given)
  Taurine is linked to the complex of Psuf_065740 [tauB] + Psuf_065760 [tauC] + Psuf_065750 [tauA] (relation type not given)
  Lipo-oligosaccharide is linked to the complex of Psuf_015830 [nodI]/Psuf_015840 [nodI] + Psuf_015810 [nodJ]/Psuf_015820 [nodJ] (relation type not given)
  Oleandomycin is linked to the complex of Psuf_047570 [oleC4] + Psuf_047580 [oleC5] (relation type not given)
  Spermidine/Putrescine is linked to the complex of Psuf_023860 [potA] + Psuf_023840 [potB] + Psuf_023830 [potC] + Psuf_023870 [potD] (relation type not given)
  Fe3+ is linked to the complex of sfuC group (sfuC, Psuf_072660 [afuC], Psuf_076140 [afuC], Psuf_004640 [afuC]) + Psuf_072670 [afuB] group (Psuf_072670 [afuB], Psuf_073540 [afuB], Psuf_073550 [afuB], Psuf_076130 [afuB], Psuf_004630 [afuB], Psuf_018560 [afuB]) + Psuf_072650 [afuA] group (Psuf_072650 [afuA], Psuf_076100 [afuA], Psuf_076110 [afuA], Psuf_004620 [afuA]) (relation type not given)
  Molybdate is linked to the complex of Psuf_079970 [modC] + Psuf_079980 [modB] + Psuf_079990 [modA] (relation type not given)
  L-Glutamate is linked to the complex of Psuf_051030 [gluA] + Psuf_051000 [gluD] + Psuf_051010 [gluC] + Psuf_051020 [gluB] (relation type not given)
  Lipoprotein is linked to Psuf_034470 [lolD] (relation type not given)
  Maltose/Maltodextrin is linked to Psuf_038100 [msmX] group (Psuf_038100 [msmX], Psuf_044330 [msmX], Psuf_068830 [msmX], Psuf_089520 [msmX], Psuf_006210 [msmX], Psuf_028770 [msmX]) (relation type not given)
  Betaine/Choline/L-Proline is linked to the complex of Psuf_029500 [opuBD]/Psuf_029510 [opuBD] + Psuf_029490 [opuC] (relation type not given)
  Galactose oligosaccharide/Cyclomaltodextrin/Maltodextrin is linked to Psuf_038100 [msmX] group (relation type not given)
  L-Valine/L-Leucine/L-Isoleucine is linked to the complex of livF_3 group (livF_3, livF_4, livF_1, livF_2, Psuf_045290 [livF], Psuf_072900 [livF], Psuf_075770 [livF], Psuf_075780 [livF], Psuf_011800 [livF]) + Psuf_059330 [livG] group (Psuf_059330 [livG], Psuf_010620 [livG], Psuf_045280 [livG], Psuf_059340 [livG], Psuf_062070 [livG], Psuf_072890 [livG], Psuf_075790 [livG], Psuf_000980 [livG], Psuf_011810 [livG]) + Psuf_045270 [livM] group (Psuf_045270 [livM], Psuf_062060 [livM], Psuf_072880 [livM], Psuf_075800 [livM], Psuf_000990 [livM], Psuf_011820 [livM]) + Psuf_045260 [livH] group (Psuf_045260 [livH], Psuf_059320 [livH], Psuf_062050 [livH], Psuf_072870 [livH], Psuf_075810 [livH], Psuf_010630 [livH], Psuf_011830 [livH]) + Psuf_034540 [livK] group (Psuf_034540 [livK], Psuf_071270 [livK], Psuf_033100 [livK], Psuf_040880 [livK], Psuf_045250 [livK], Psuf_059310 [livK], Psuf_059430 [livK], Psuf_062040 [livK], Psuf_071280 [livK], Psuf_072860 [livK], Psuf_075820 [livK], Psuf_000880 [livK], Psuf_010660 [livK], Psuf_011790 [livK]) (relation type not given)
  Melibiose/Raffinose/Isomaltotriose is linked to the complex of Psuf_038100 [msmX] group + Psuf_086060 [msmG] group (Psuf_086060 [msmG], Psuf_090330 [msmG], Psuf_005810 [msmG], Psuf_016140 [msmG], Psuf_077560 [msmG]) + yurN group (yurN, Psuf_077550 [msmF], Psuf_086050 [msmF], Psuf_016130 [msmF]) + Psuf_077540 [msmE] group (Psuf_077540 [msmE], Psuf_086030 [msmE], Psuf_090360 [msmE], Psuf_005790 [msmE], Psuf_016120 [msmE]) (relation type not given)
  Mannitol/D-Sorbitol is linked to the complex of Psuf_038100 [msmX] group + Psuf_088090 [smoG] + Psuf_088100 [smoF] + Psuf_088110 [smoE] (relation type not given)
  D-Methionine is linked to the complex of Psuf_068870 [metN] + metI + Psuf_065720 [metQ]/Psuf_068890 [metQ] (relation type not given)
  Urea is linked to the complex of Psuf_063330 [urtE] + Psuf_063320 [urtD] + Psuf_063310 [urtC] + Psuf_063300 [urtB] + Psuf_063280 [urtA]/Psuf_063290 [urtA] (relation type not given)
  Sucrose/Maltose/alpha,alpha-Trehalose is linked to the complex of Psuf_045650 [aglE]/Psuf_086770 [aglE]/Psuf_092620 [aglE] + Psuf_038100 [msmX] group + Psuf_045630 [aglG]/Psuf_086790 [aglG]/Psuf_092640 [aglG] + aglF_1/aglF_2/Psuf_092630 [aglF] (relation type not given)
  Aldotetraouronic acid is linked to the complex of Psuf_057660 [lplC]/Psuf_022860 [lplC] + Psuf_057650 [lplB]/Psuf_022850 [lplB] + Psuf_057640 [lplA]/Psuf_022870 [lplA] (relation type not given)
  Oligopeptide is linked to the complex of Psuf_041680 [oppF] + Psuf_041670 [oppD] + Psuf_041660 [oppC] + Psuf_041650 [oppB] + Psuf_041640 [oppA]/Psuf_041850 [oppA]/Psuf_056070 [oppA] (relation type not given)
  alpha,alpha-Trehalose/Maltose is linked to the complex of Psuf_006220 [thuG] + Psuf_006230 [thuF] (relation type not given)
  N-Acetyl-D-glucosamine is linked to the complex of Psuf_043880 [ngcG]/Psuf_006490 [ngcG]/Psuf_006560 [ngcG] + Psuf_043870 [ngcF]/Psuf_006500 [ngcF]/Psuf_006570 [ngcF] + Psuf_043860 [ngcE]/Psuf_006520 [ngcE]/Psuf_006580 [ngcE] (relation type not given)
  Cellobiose is linked to the complex of Psuf_038100 [msmX] group + Psuf_046060 [cebG]/Psuf_052670 [cebG] + cebF/Psuf_052660 [cebF] + cebE_1/cebE_2 (relation type not given)
  alpha-1,5-L-Arabinobiose/alpha-1,5-L-Arabinotriose/alpha-1,5-L-Arabinotetraose is linked to Psuf_038100 [msmX] group (relation type not given)
  Chitobiose is linked to the complex of Psuf_053660 [dasC] + Psuf_053650 [dasB] + Psuf_053640 [dasA] + Psuf_038100 [msmX] group (relation type not given)
  Phospholipid is linked to the complex of mkl + Psuf_055190 [mlaE]/Psuf_055210 [mlaE] + Psuf_055220 [mlaD] group (Psuf_055220 [mlaD], Psuf_055230 [mlaD], Psuf_055240 [mlaD], Psuf_055250 [mlaD], Psuf_055260 [mlaD], Psuf_055270 [mlaD], Psuf_055280 [mlaD]) (relation type not given)
  Coelichelin/Fe-enterobactin is linked to the complex of Psuf_023930 [desE]/Psuf_021300 [fagD]/Psuf_088310 [fagD] + Psuf_021270 [fepD]/Psuf_023940 [fepD]/Psuf_088140 [fepD] + Psuf_088820 [fepC] + fepG/Psuf_023950 [fepG]/Psuf_088130 [fepG] (relation type not given)
  Fe(III)hydroxamate is linked to the complex of Psuf_054550 [fhuD] + Psuf_054540 [fhuB] + Psuf_054560 [fhuC] (relation type not given)
  D-Glucose/D-Mannose is linked to the complex of Psuf_038100 [msmX] group + Psuf_056410 [gtsC] + Psuf_056400 [gtsA] (relation type not given)
  Adenosine/Inosine/Uridine is linked to the complex of Psuf_074870 [bmpA]/Psuf_026130 [bmpA] + Psuf_074880 [nupC]/Psuf_026090 [nupC] + Psuf_074900 [nupA]/Psuf_026110 [nupA] + Psuf_074890 [nupB]/Psuf_026100 [nupB] (relation type not given)
  Zinc cation is linked to the complex of Psuf_016940 [znuB] + Psuf_016910 [znuA] (relation type not given)
  D-Xylose is linked to the complex of Psuf_041300 [xylH] + Psuf_041320 [xylF] (relation type not given)
  AI-2/D-Ribose/D-Xylose is linked to the complex of Psuf_092750 [rbsA]/Psuf_015780 [rbsA] + rbsC_1 group (rbsC_1, Psuf_092740 [rbsC], Psuf_084640 [rbsC], Psuf_012230 [rbsC]) + Psuf_092730 [rbsB] group (Psuf_092730 [rbsB], Psuf_057890 [rbsB], Psuf_084650 [rbsB], Psuf_012240 [rbsB], Psuf_015760 [rbsB]) (relation type not given)
  D-Galactofuranose is linked to the complex of rbsB/Psuf_078610 [ytfQ] + rbsA_1/rbsA_2/Psuf_078590 [ytfR] + rbsC_2 group (rbsC_2, rbsC_3, Psuf_078560 [ytfT], Psuf_078570 [ytfT]) (relation type not given)
  Cobalt ion is linked to the complex of Psuf_022280 [cbiQ] + cbiM + Psuf_022290 [cbiN] (relation type not given)
  Nickel is linked to the complex of Psuf_022280 [cbiQ] + cbiM (relation type not given)
  D-Fructose is linked to the complex of Psuf_067590 [frcA] + Psuf_067600 [frcC] + Psuf_067610 [frcB] (relation type not given)
  D-Rhamnose is linked to the complex of rbsA1 + rhaQ + rhaP + rhaS (relation type not given)
  Erythritol is linked to the complex of Psuf_093590 [eryE] + Psuf_093580 [eryF] + Psuf_093570 [eryG] (relation type not given)
  Biotin is linked to cbiQ/Psuf_017050 [ecfT] (relation type not given)
  sn-Glycerol 3-phosphate is linked to Psuf_070630 [ugpB] (relation type not given)

## Genes
  Psuf_075380: sulfate ABC transporter substrate-binding protein [K23163]
  cysT (Psuf_075370): sulfate ABC transporter permease subunit CysT [K02046]
  cysW (Psuf_075360): sulfate ABC transporter permease subunit CysW [K02047]
  cysA_2 (Psuf_075350): sulfate/thiosulfate import ATP-binding protein CysA [K02045; EC 7.3.2.3]
  Psuf_065750: glycine/betaine ABC transporter substrate-binding protein [K15551]
  Psuf_065760: putative ABC transporter, permease protein [K15552]
  Psuf_065740: putative ABC transporter, ATP-binding protein [K10831; EC 7.6.2.7]
  Psuf_079990: molybdate-binding protein [K02020]
  Psuf_079980: molybdate ABC transporter permease [K02018]
  Psuf_079970: hypothetical protein [K02017; EC 7.3.2.5]
  Psuf_072650: iron ABC transporter substrate-binding protein [K02012]
  Psuf_076100: hypothetical protein [K02012]
  Psuf_076110: hypothetical protein [K02012]
  Psuf_004620: iron ABC transporter substrate-binding protein [K02012]
  Psuf_072670: iron ABC transporter permease [K02011]
  Psuf_073540: hypothetical protein [K02011]
  Psuf_073550: hypothetical protein [K02011]
  Psuf_076130: hypothetical protein [K02011]
  Psuf_004630: ABC transporter permease [K02011]
  Psuf_018560: iron ABC transporter permease [K02011]
  Psuf_072660: spermidine/putrescine ABC transporter ATP-binding protein [K02010; EC 7.2.2.7]
  Psuf_076140: polyamine-transporting ATPase [K02010; EC 7.2.2.7]
  Psuf_004640: ABC transporter [K02010; EC 7.2.2.7]
  sfuC (Psuf_018550): Fe3+/spermidine/putrescine ABC transporter ATP-binding protein [K02010; EC 7.2.2.7]
  Psuf_023870: ABC transporter substrate-binding protein [K11069]
  Psuf_023830: ABC transporter permease [K11070]
  Psuf_023840: ABC transporter permease [K11071]
  Psuf_023860: hypothetical protein [K11072; EC 7.6.2.11]
  Psuf_029490: hypothetical protein [K05845]
  Psuf_029500: ABC transporter permease [K05846]
  Psuf_029510: hypothetical protein [K05846]
  Psuf_038100: sugar ABC transporter ATP-binding protein [K10112; EC 7.5.2.-]
  Psuf_044330: sugar ABC transporter ATP-binding protein [K10112; EC 7.5.2.-]
  Psuf_068830: ABC transporter ATP-binding protein [K10112; EC 7.5.2.-]
  Psuf_089520: sugar ABC transporter ATP-binding protein [K10112; EC 7.5.2.-]
  Psuf_006210: hypothetical protein [K10112; EC 7.5.2.-]
  Psuf_028770: ABC transporter ATP-binding protein [K10112; EC 7.5.2.-]
  Psuf_077540: ABC transporter substrate-binding protein [K10117]
  Psuf_086030: hypothetical protein [K10117]
  Psuf_090360: hypothetical protein [K10117]
  Psuf_005790: ABC transporter substrate-binding protein [K10117]
  Psuf_016120: sugar ABC transporter substrate-binding protein [K10117]
  Psuf_077550: sugar ABC transporter permease [K10118]
  Psuf_086050: ABC transporter permease [K10118]
  yurN (Psuf_005800): sugar ABC transporter permease [K10118]
  Psuf_016130: ABC transporter permease [K10118]
  Psuf_086060: ABC transporter permease [K10119]
  Psuf_090330: hypothetical protein [K10119]
  Psuf_005810: sugar ABC transporter permease [K10119]
  Psuf_016140: sugar ABC transporter permease [K10119]
  Psuf_077560: sugar ABC transporter permease [K10119]
  Psuf_088110: sugar ABC transporter substrate-binding protein [K10227]
  Psuf_088100: sugar ABC transporter permease [K10228]
  Psuf_088090: sugar ABC transporter permease [K10229]
  Psuf_045650: alpha-glucoside ABC transporter substrate-binding protein [K10232]
  Psuf_086770: ABC transporter substrate-binding protein [K10232]
  Psuf_092620: sugar ABC transporter substrate-binding protein [K10232]
  aglF_1 (Psuf_045640): alpha-glucoside ABC transporter permease [K10233]
  aglF_2 (Psuf_086780): alpha-glucoside ABC transporter permease [K10233]
  Psuf_092630: ABC transporter permease [K10233]
  Psuf_045630: sugar ABC transporter permease [K10234]
  Psuf_086790: sugar ABC transporter permease [K10234]
  Psuf_092640: sugar ABC transporter permease [K10234]
  Psuf_057640: sugar ABC transporter substrate-binding protein [K17318]
  Psuf_022870: sugar ABC transporter substrate-binding protein [K17318]
  Psuf_057650: polysaccharide ABC transporter ATP-binding protein [K17319]
  Psuf_022850: sugar ABC transporter permease [K17319]
  Psuf_057660: ABC transporter permease [K17320]
  Psuf_022860: sugar ABC transporter permease [K17320]
  Psuf_006230: sugar ABC transporter permease [K10237]
  Psuf_006220: sugar ABC transporter permease [K10238]
  Psuf_043860: carbohydrate ABC transporter, N-acetylglucosamine/diacetylchitobiose-binding protein [K10200]
  Psuf_006520: carbohydrate ABC transporter, N-acetylglucosamine/diacetylchitobiose-binding protein [K10200]
  Psuf_006580: carbohydrate ABC transporter, N-acetylglucosamine/diacetylchitobiose-binding protein [K10200]
  Psuf_043870: sugar ABC transporter permease [K10201]
  Psuf_006500: hypothetical protein [K10201]
  Psuf_006570: sugar ABC transporter permease [K10201]
  Psuf_043880: hypothetical protein [K10202]
  Psuf_006490: sugar ABC transporter permease [K10202]
  Psuf_006560: sugar ABC transporter permease [K10202]
  cebE_1 (Psuf_046080): ABC transporter substrate-binding protein [K10240]
  cebE_2 (Psuf_052650): sugar ABC transporter substrate-binding protein [K10240]
  cebF (Psuf_046070): sugar ABC transporter permease [K10241]
  Psuf_052660: ABC transporter permease [K10241]
  Psuf_046060: sugar ABC transporter permease [K10242]
  Psuf_052670: sugar ABC transporter permease [K10242]
  Psuf_053640: ABC transporter substrate-binding protein [K17329]
  Psuf_053650: sugar ABC transporter permease [K17330]
  Psuf_053660: sugar ABC transporter permease [K17331]
  Psuf_078540: sugar ABC transporter substrate-binding protein [K10546]
  Psuf_078520: ABC transporter permease [K10547]
  Psuf_078530: xylose ABC transporter ATP-binding protein [K10548; EC 7.5.2.-]
  Psuf_055220: ABC transporter substrate-binding protein [K02067]
  Psuf_055230: hypothetical protein [K02067]
  Psuf_055240: hypothetical protein [K02067]
  Psuf_055250: ABC transporter substrate-binding protein [K02067]
  Psuf_055260: hypothetical protein [K02067]
  Psuf_055270: hypothetical protein [K02067]
  Psuf_055280: ABC transporter substrate-binding protein [K02067]
  Psuf_055190: hypothetical protein [K02066]
  Psuf_055210: ABC transporter permease [K02066]
  mkl (Psuf_055180): putative ribonucleotide transport ATP-binding protein mkl [K02065]
  Psuf_074870: BMP family ABC transporter substrate-binding protein [K07335]
  Psuf_026130: BMP family ABC transporter substrate-binding protein [K07335]
  Psuf_074890: ABC transporter permease [K23535]
  Psuf_026100: hypothetical protein [K23535]
  Psuf_074880: hypothetical protein [K23536]
  Psuf_026090: hypothetical protein [K23536]
  Psuf_074900: ABC transporter [K23537]
  Psuf_026110: ABC transporter [K23537]
  Psuf_056400: hypothetical protein [K17315]
  Psuf_056410: hypothetical protein [K17317]
  Psuf_092730: LacI family transcriptional regulator [K10439]
  Psuf_057890: ABC transporter substrate-binding protein [K10439]
  Psuf_084650: ribose ABC transporter substrate-binding protein [K10439]
  Psuf_012240: hypothetical protein [K10439]
  Psuf_015760: sugar ABC transporter substrate-binding protein [K10439]
  Psuf_092740: ABC transporter permease [K10440]
  Psuf_084640: sugar ABC transporter permease [K10440]
  rbsC_1 (Psuf_015770): sugar ABC transporter permease [K10440]
  Psuf_012230: hypothetical protein [K10440]
  Psuf_092750: sugar ABC transporter ATP-binding protein [K10441; EC 7.5.2.7]
  Psuf_015780: sugar ABC transporter ATP-binding protein [K10441; EC 7.5.2.7]
  Psuf_078610: hypothetical protein [K23508]
  rbsB (Psuf_085430): LacI family transcriptional regulator [K23508]
  Psuf_078560: hypothetical protein [K23509]
  Psuf_078570: sugar ABC transporter permease [K23509]
  rbsC_2 (Psuf_085390): sugar ABC transporter permease [K23509]
  rbsC_3 (Psuf_085400): sugar ABC transporter permease [K23509]
  Psuf_078590: hypothetical protein [K10820; EC 7.5.2.9]
  rbsA_1 (Psuf_085410): sugar ABC transporter ATP-binding protein [K10820; EC 7.5.2.9]
  rbsA_2 (Psuf_085450): sugar ABC transporter ATP-binding protein [K10820; EC 7.5.2.9]
  Psuf_041320: sugar ABC transporter substrate-binding protein [K10543]
  Psuf_041300: ABC transporter permease [K10544]
  Psuf_067610: sugar ABC transporter [K10552]
  Psuf_067600: ABC transporter permease [K10553]
  Psuf_067590: sugar ABC transporter ATP-binding protein [K10554]
  rhaS (Psuf_045180): rhamnose ABC transporter substrate-binding protein [K10559]
  rhaP (Psuf_045160): sugar ABC transporter permease [K10560]
  rhaQ (Psuf_045170): sugar ABC transporter permease [K10561]
  rbsA1 (Psuf_045140): ribose import ATP-binding protein RbsA 1 [K10562; EC 7.5.2.-]
  Psuf_093570: D-ribose ABC transporter substrate-binding protein [K17202]
  Psuf_093580: sugar ABC transporter permease [K17203]
  Psuf_093590: sugar ABC transporter ATP-binding protein [K17204]
  Psuf_070630: hypothetical protein [K05813]
  pstS_2 (Psuf_020200): phosphate ABC transporter substrate-binding protein PstS [K02040]
  pstS_1 (Psuf_016000): phosphate ABC transporter substrate-binding protein PstS [K02040]
  Psuf_028150: phosphate-binding protein [K02040]
  Psuf_016020: hypothetical protein [K02037]
  Psuf_016030: hypothetical protein [K02037]
  pstC_1 (Psuf_020220): phosphate transport system permease protein [K02037]
  pstC_2 (Psuf_028160): phosphate transport system permease protein [K02037]
  pstA_1 (Psuf_016010): phosphate transport system permease protein PstA [K02038]
  pstA_2 (Psuf_020210): phosphate transport system permease protein PstA [K02038]
  Psuf_028170: phosphate transport system permease protein PstA [K02038]
  pstB_1 (Psuf_015950): phosphate import ATP-binding protein PstB [K02036; EC 7.3.2.1]
  pstB_2 (Psuf_020110): phosphate import ATP-binding protein PstB [K02036; EC 7.3.2.1]
  pstB_3 (Psuf_028180): phosphate import ATP-binding protein PstB [K02036; EC 7.3.2.1]
  Psuf_051020: glutamate-binding protein [K10005]
  Psuf_051010: glutamate ABC transporter permease [K10006]
  Psuf_051000: amino acid ABC transporter permease [K10007]
  Psuf_051030: arginine ABC transporter ATP-binding protein [K10008; EC 7.4.2.1]
  Psuf_034540: hypothetical protein [K01999]
  Psuf_071270: hypothetical protein [K01999]
  Psuf_033100: hypothetical protein [K01999]
  Psuf_040880: branched-chain amino acid ABC transporter [K01999]
  Psuf_045250: ABC transporter substrate-binding protein [K01999]
  Psuf_059310: branched chain amino acid ABC transporter substrate-binding protein [K01999]
  Psuf_059430: hypothetical protein [K01999]
  Psuf_062040: putative ABC transporter/extracellular ligand-binding receptor [K01999]
  Psuf_071280: hypothetical protein [K01999]
  Psuf_072860: branched-chain amino acid ABC transporter substrate-binding protein [K01999]
  Psuf_075820: ABC transporter substrate-binding protein [K01999]
  Psuf_000880: hypothetical protein [K01999]
  Psuf_010660: hypothetical protein [K01999]
  Psuf_011790: hypothetical protein [K01999]
  Psuf_045260: branched-chain amino acid ABC transporter permease [K01997]
  Psuf_059320: branched-chain amino acid ABC transporter permease [K01997]
  Psuf_062050: branched-chain amino acid ABC transporter permease [K01997]
  Psuf_072870: branched-chain amino acid ABC transporter permease [K01997]
  Psuf_075810: branched-chain amino acid ABC transporter permease [K01997]
  Psuf_010630: branched-chain amino acid ABC transporter permease [K01997]
  Psuf_011830: branched-chain amino acid ABC transporter permease [K01997]
  Psuf_045270: branched-chain amino acid ABC transporter permease [K01998]
  Psuf_059330: hypothetical protein [K01995]
  Psuf_062060: branched-chain amino acid ABC transporter permease [K01998]
  Psuf_072880: amino acid ABC transporter permease [K01998]
  Psuf_075800: hypothetical protein [K01998]
  Psuf_000990: hypothetical protein [K01998]
  Psuf_010620: branched-chain amino acid ABC transporter permease [K01995]
  Psuf_011820: branched-chain amino acid ABC transporter permease [K01998]
  Psuf_045280: ABC transporter ATP-binding protein [K01995]
  Psuf_059340: hypothetical protein [K01995]
  Psuf_062070: ABC transporter ATP-binding protein [K01995]
  Psuf_072890: ABC transporter ATP-binding protein [K01995]
  Psuf_075790: hypothetical protein [K01995]
  Psuf_000980: ABC transporter ATP-binding protein [K01995]
  Psuf_011810: ABC transporter ATP-binding protein [K01995]
  Psuf_045290: ABC transporter ATP-binding protein [K01996]
  livF_3 (Psuf_062080): ABC transporter ATP-binding protein [K01996]
  livF_4 (Psuf_071240): ABC transporter ATP-binding protein [K01996]
  Psuf_072900: ABC transporter ATP-binding protein [K01996]
  Psuf_075770: hypothetical protein [K01996]
  Psuf_075780: hypothetical protein [K01996]
  livF_1 (Psuf_000970): high-affinity branched-chain amino acid transport ATP-binding protein LivF [K01996]
  livF_2 (Psuf_010610): ABC transporter ATP-binding protein [K01996]
  Psuf_011800: high-affinity branched-chain amino acid transport ATP-binding protein [K01996]
  Psuf_065720: hypothetical protein [K02073]
  Psuf_068890: lipoprotein [K02073]
  metI (Psuf_068880): methionine ABC transporter permease [K02072]
  Psuf_068870: hypothetical protein [K02071]
  Psuf_063280: hypothetical protein [K11959]
  Psuf_063290: urea ABC transporter substrate-binding protein [K11959]
  Psuf_063300: branched-chain amino acid ABC transporter permease [K11960]
  Psuf_063310: urea ABC transporter permease subunit UrtC [K11961]
  Psuf_063320: ABC transporter ATP-binding protein [K11962]
  Psuf_063330: ABC transporter ATP-binding protein [K11963]
  Psuf_041640: peptide ABC transporter substrate-binding protein [K15580]
  Psuf_041850: peptide ABC transporter substrate-binding protein [K15580]
  Psuf_056070: peptide ABC transporter substrate-binding protein [K15580]
  Psuf_041650: ABC transporter permease [K15581]
  Psuf_041660: peptide ABC transporter permease [K15582]
  Psuf_041670: ABC transporter ATP-binding protein [K15583]
  Psuf_041680: ABC transporter ATP-binding protein [K10823]
  Psuf_023930: ABC transporter substrate-binding protein [K25287]
  Psuf_021300: ABC transporter substrate-binding protein [K25286]
  Psuf_088310: ABC transporter substrate-binding protein [K25286]
  Psuf_021270: iron ABC transporter permease [K23186]
  Psuf_023940: iron ABC transporter permease [K23186]
  Psuf_088140: iron ABC transporter permease [K23186]
  fepG (Psuf_021260): ferric enterobactin transporter FepG [K23187]
  Psuf_023950: ABC transporter permease [K23187]
  Psuf_088130: ABC transporter permease [K23187]
  Psuf_088820: ABC transporter [K23188; EC 7.2.2.17, 7.2.2.-]
  Psuf_054550: ABC transporter substrate-binding protein [K23227]
  Psuf_054540: iron-hydroxamate transporter permease subunit [K23228]
  Psuf_054560: ABC transporter ATP-binding protein [K10829; EC 7.2.2.16]
  Psuf_016910: zinc ABC transporter substrate-binding protein [K09815]
  Psuf_016940: ABC transporter [K09816]
  Psuf_022290: membrane protein [K02009]
  cbiM (Psuf_022300): cobalamin biosynthesis protein CbiM [K02007]
  Psuf_022280: cobalt ECF transporter T component CbiQ [K02008]
  cbiQ (Psuf_065970): cobalt ABC transporter permease [K16785]
  Psuf_017050: cobalt ABC transporter permease [K16785]
  Psuf_015810: transport permease protein [K09694]
  Psuf_015820: transport permease protein [K09694]
  Psuf_015830: hypothetical protein [K09695]
  Psuf_015840: hypothetical protein [K09695]
  Psuf_047580: transport permease protein [K18233]
  Psuf_047570: daunorubicin resistance protein DrrA family ABC transporter ATP-binding protein [K18232]
  Psuf_034470: ABC transporter ATP-binding protein [K09810; EC 7.6.2.-]
  ftsX (Psuf_023210): cell division protein FtsX [K09811]
  Psuf_023220: hypothetical protein [K09812]
  Psuf_018980: ABC transporter ATP-binding protein [K14698; EC 7.-.-.-]
  Psuf_061320: ABC transporter ATP-binding protein [K14698; EC 7.-.-.-]
  Psuf_066170: ABC transporter [K14698; EC 7.-.-.-]
  Psuf_018990: ABC transporter ATP-binding protein [K14699; EC 7.-.-.-]
  Psuf_061310: ABC transporter [K14699; EC 7.-.-.-]
  Psuf_066160: ABC transporter [K14699; EC 7.-.-.-]
  Psuf_025930: hypothetical protein [K16012]
  Psuf_025920: hypothetical protein [K16013]
  Psuf_076410: ABC transporter ATP-binding protein [K18230]
